MapMan bin: Protein modification > phosphorylation > protein serine/threonine phosphatase superfamily > PPM/PP2C Mn/Mg-dependent phosphatase families > clade F phosphatase
Species: Triticum turgidum
Database: MapMan bin assignment (PLAZA 5.0)
Identifier: 18.4.25.2.6
Parent bin: Protein modification > phosphorylation > protein serine/threonine phosphatase superfamily > PPM/PP2C Mn/Mg-dependent phosphatase families

Genes assigned to this bin (22):
TRITD2Av1G195790, TRITD7Av1G188230, TRITD6Av1G119700, TRITD7Av1G229410, TRITD3Bv1G131410, TRITD6Bv1G051480, TRITD7Bv1G132900, TRITD2Av1G095680, TRITD2Bv1G234150, TRITD2Av1G249120, TRITD2Bv1G093640, TRITD6Av1G038600, TRITD1Bv1G222660, TRITD6Av1G209730, TRITD2Bv1G160210, TRITD1Av1G224910, TRITD3Av1G147500, TRITD2Bv1G211330, TRITD6Bv1G206260, TRITD2Bv1G096130, TRITD2Av1G089360, TRITD2Av1G270950
